Steroid degradation - Thalassococcus sp. S3
KEGG pathway thaa00984
Organism: Thalassococcus sp. S3 (Prokaryotes > Bacteria > Alphaproteobacteria > Thalassococcus)
Genes are placed on KEGG's reference pathway by orthology. The organism may not use every step.
Class: Metabolism > Xenobiotics biodegradation and metabolism

[Reactions]
3-[(3aS,4S,5R,7aS)-5-Hydroxy-7a-methyl-1-oxooctahydro-1H-inden-4-yl]-3-oxopropanoyl-CoA => Acetyl-CoA + (3aS,4S,5R,7aS)-5-Hydroxy-7a-methyl-1-oxooctahydro-1H-indene-4-carboxyl-CoA. 3-[(3aS,4S,5R,7aS)-5-Hydroxy-7a-methyl-1-oxooctahydro-1H-inden-4-yl]-3-oxopropanoyl-CoA + CoA <=> (3aS,4S,5R,7aS)-5-Hydroxy-7a-methyl-1-oxooctahydro-1H-indene-4-carboxyl-CoA + Acetyl-CoA (R13479, EC 2.3.1.16). Catalysed by acetyl-CoA acyltransferase: CFI11_12005.
9-Carboxy-6-methyl-3,7-dioxononanoyl-CoA => Acetyl-CoA + 7-Carboxy-4-methyl-5-oxoheptanoyl-CoA. 9-Carboxy-6-methyl-3,7-dioxononanoyl-CoA + CoA <=> 7-Carboxy-4-methyl-5-oxoheptanoyl-CoA + Acetyl-CoA (R13483, EC 2.3.1.16). Catalysed by acetyl-CoA acyltransferase: CFI11_12005.
(25R)-3-Oxocholest-4-en-26-oyl-CoA <=> (25S)-3-Oxocholest-4-en-26-oyl-CoA (R13462, EC 5.1.99.4). Catalysed by alpha-methylacyl-CoA racemase: CFI11_23810.
3,24-Dioxocholest-4-en-26-oyl-CoA => Propanoyl-CoA + 3-Oxochol-4-en-24-oyl-CoA. 3,24-Dioxocholest-4-en-26-oyl-CoA + CoA <=> 3-Oxochol-4-en-24-oyl-CoA + Propanoyl-CoA (R13467, EC 2.3.1.16). Catalysed by acetyl-CoA acyltransferase: CFI11_12005.
3,22-Dioxochol-4-en-24-oyl-CoA => Acetyl-CoA + 3-Oxopregnene-20-carboxyl-CoA. 3,22-Dioxochol-4-en-24-oyl-CoA + CoA <=> 3-Oxopregnene-20-carboxyl-CoA + Acetyl-CoA (R13471, EC 2.3.1.16). Catalysed by acetyl-CoA acyltransferase: CFI11_12005.
